Dorso-ventral axis formation - Ovis canadensis (bighorn sheep)
KEGG pathway ocan04320
Organism: Ovis canadensis (bighorn sheep) (Eukaryotes > Animals > Mammals > Artiodactyla)
Projected from a reference pathway through KEGG orthologs, so not all of it need apply to this organism.
Only part of this genome's gene assignments is listed here.
Class: Organismal Systems > Development and regeneration

[Interactions and regulation (reference wiring, genes placed by orthology)]
* EGFR activates GRB2.
* SOS1/SOS2 binds GRB2.
* KRAS binds GRB2.
* KRAS activates BRAF.
* BRAF phosphorylates MAP2K1.
* MAP2K1 phosphorylates MAPK1/MAPK3.
* MAPK1/MAPK3 phosphorylates ETS1.
* MAPK1/MAPK3 inhibits ETV6.

[Genes]
* NOTCH1 (138435365): Notch 1 [K02599]
* CPEB4 (138421815): cytoplasmic polyadenylation element-binding protein [K02602]
* CPEB1 (138423722): cytoplasmic polyadenylation element-binding protein [K02602]
* CPEB3 (138427692): cytoplasmic polyadenylation element-binding protein [K02602]
* CPEB2 (138442734): cytoplasmic polyadenylation element-binding protein [K02602]
* ETS1 (138426733): C-ets-1 [K02678]
* SOS1 (138437019): son of sevenless [K03099]
* SOS2 (138443553): son of sevenless [K03099]
* ETV6 (138437795): ETS translocation variant 6/7 [K03211]
* EGFR (138424380): epidermal growth factor receptor [K04361; EC 2.7.10.1]
* GRB2 (138414544): growth factor receptor-bound protein 2 [K04364]
* BRAF (138439564): B-Raf proto-oncogene serine/threonine-protein kinase [K04365; EC 2.7.11.1]
* MAP2K1 (138444295): mitogen-activated protein kinase kinase 1 [K04368; EC 2.7.12.2]
* MAPK1 (138422868): mitogen-activated protein kinase 1/3 [K04371; EC 2.7.11.24]
* MAPK3 (138428981): mitogen-activated protein kinase 1/3 [K04371; EC 2.7.11.24]
* KRAS (138437725): GTPase KRas [K07827]
* NOTCH2 (138446925): Notch 2 [K20994]
* NOTCH4 (138425244): Notch 4 [K20996]
